EMBL GEMs Bartonella apis BBC0122: Methylglyoxal Metabolism
Organism: Bartonella apis BBC0122
4 reactions and 5 genes.
The model file names no subsystems; reactions are grouped by the subsystem or pathway that their identifiers have in BiGG, VMH, KEGG or MetaCyc, so a group may be only a fragment of its pathway.

reaction | equation | compartment | EC | gene rule | PMID
Methylglyoxal synthase | Dihydroxyacetone phosphate → Methylglyoxal + Phosphate | cytosol | 4.2.3.3 | none (spontaneous) | -
Aldose reductase (methylglyoxal) | H+ + Methylglyoxal + NADPH → Acetol + NADP+ | cytosol | 1.1.1.- | WP_077993807.1 or WP_077994414.1 or WP_077994626.1 | -
Lactoylglutathione lyase | Reduced glutathione + Methylglyoxal → (R)-S-Lactoylglutathione | cytosol | 4.4.1.5 | WP_077992335.1 | -
Hydroxyacylglutathione hydrolase | H2O + (R)-S-Lactoylglutathione → Reduced glutathione + H+ + D-Lactate | cytosol | 3.1.2.6 | WP_077992971.1 | -

Genes: WP_077993807.1, WP_077994414.1, WP_077994626.1, WP_077992971.1, WP_077992335.1